# Protein homeostasis > ubiquitin-proteasome system > ubiquitin-fold protein conjugation > SUMO conjugation (sumoylation) > SUMO activating E1 heterodimer > large component SAE2

Organism: Triticum aestivum
Source: MapMan bin assignment (PLAZA 5.0)

Genes assigned to this bin (3):
- LOC123044381 (SUMO-activating enzyme subunit 2)
- LOC123052248 (SUMO-activating enzyme subunit 2)
- LOC123188149 (SUMO-activating enzyme subunit 2)

Identifier: 19.2.2.2.2.2
Parent bin: Protein homeostasis > ubiquitin-proteasome system > ubiquitin-fold protein conjugation > SUMO conjugation (sumoylation) > SUMO activating E1 heterodimer
